# Solute transport > primary active transport > P-type ATPase superfamily > P5 family

Organism: Oryza sativa ssp. indica
Source: MapMan bin assignment (PLAZA 5.0)

Solute transport > primary active transport > P-type ATPase superfamily > P5 family > P5-type cation-transporting ATPase (MIA) (1):
OsR498G0510802000.01

Identifier: 24.1.2.5
Parent bin: Solute transport > primary active transport > P-type ATPase superfamily
Child terms with annotated genes: Solute transport > primary active transport > P-type ATPase superfamily > P5 family > P5-type cation-transporting ATPase (MIA) (1)
